One subsystem of EMBL GEMs Sinomonas humi MUSC 117, a genome-scale metabolic model of Sinomonas humi MUSC 117: 8 reactions and 5 genes.
The model file names no subsystems; reactions are grouped by the subsystem or pathway that their identifiers have in BiGG, VMH, KEGG or MetaCyc, so a group may be only a fragment of its pathway.

reaction | equation | compartment | EC | gene rule | PMID
Benzyl alcohol dehydrogenase | NAD+ + Benzyl alcohol ⇌ H+ + NADH + Benzaldehyde | cytosol | 1.1.1.90 | - | -
Benzaldehyde dehydrogenase | H2O + NAD+ + Benzaldehyde → 2 H+ + NADH + Benzoate | cytosol | 1.2.1.29 | WP_043125892.1 or WP_052207301.1 | -
Benzylsuccinyl-CoA dehydrogenase | FADH2 + E-Phenylitaconyl-CoA → FAD + Benzylsuccinyl-CoA | cytosol | - | - | -
Benzylsuccinate CoA-transferase | Succinyl-CoA + Benzylsuccinate ⇌ Succinate + Benzylsuccinyl-CoA | cytosol | 2.8.3.15 | WP_043121612.1 and WP_081998612.1 | -
Benzylsuccinate synthase | Fumarate + Toluene ⇌ Benzylsuccinate | cytosol | 4.1.99.11 | - | -
Phenylitaconyl-CoA hydratase | H2O + E-Phenylitaconyl-CoA ⇌ (Hydroxymethylphenyl)succinyl-CoA | cytosol | 4.2.1.- | WP_043125672.1 | -
2-[hydroxy(phenyl)methyl]-succinyl-CoA dehydrogenase | NAD+ + (Hydroxymethylphenyl)succinyl-CoA ⇌ H+ + NADH + O-Succinylbenzoyl-CoA | cytosol | - | - | -
VNDH 2 | H2O + NAD+ + 4-Hydroxybenzaldehyde → 4-Hydroxybenzoate + 2 H+ + NADH | cytosol | 1.2.1.64 | WP_052207301.1 | -

Genes: WP_043125892.1, WP_052207301.1, WP_043121612.1, WP_081998612.1, WP_043125672.1

Subsystem: Aromatic Compound degradation